Carbohydrate-active enzymes of one genome, by CAZy family (locus or protein name [GenBank protein]).
Glycoside Hydrolases (GH) in 5 proteins; GlycosylTransferases (GT) in 21 proteins; Carbohydrate Esterases (CE) in 1 proteins; Carbohydrate-Binding Modules (CBM) in 1 proteins

GH15
  Msed_0989 [ABP95157.1]
  Msed_1322 [ABP95480.1]
  Msed_1420 [ABP95578.1]
GH31
  Msed_0911 [ABP95083.1]
GH57
  Msed_1418 [ABP95576.1]
GT2
  Msed_0183 [ABP94360.1]
  Msed_0358 [ABP94535.1]
  Msed_0649 [ABP94824.1]
  Msed_1816 [ABP95970.1]
  Msed_1829 [ABP95981.1]
  Msed_1843 [ABP95986.1]
  Msed_2112 [ABP96251.1]
  Msed_1771 [ABP95926.1]
GT4
  Msed_0129 [ABP94306.1]
  Msed_1306 [ABP95464.1]
  Msed_1590 [ABP95745.1]
  Msed_1760 [ABP95915.1]
  Msed_1808 [ABP95962.1]
  Msed_1814 [ABP95968.1]
  Msed_1832 [ABP95982.1]
  Msed_1842 [ABP95985.1]
  Msed_1844 [ABP95987.1]
GT5
  Msed_1417 [ABP95575.1]
GT21
  Msed_0790 [ABP94965.1]
GT66
  Msed_1805 [ABP95959.1]
GT115
  Msed_1584 [ABP95739.1]
CE14
  Msed_1304 [ABP95462.1]
CBM48
  Msed_0912 (fragment) [ABP95084.1]

Name of this entry: Metallosphaera sedula DSM 5348.